Organism: Streptococcus criceti HS-6. Proteins placed by automatic annotation (unreviewed entries).

Sub-pathway: L-glutamate 5-semialdehyde from L-glutamate
Step 1 of 2: glutamate 5-kinase (EC 2.7.2.11). Genes: proB (STRCR_0763, G5JRQ5)
  L-glutamate + ATP = L-glutamyl 5-phosphate + ADP [RHEA:14877]
Step 2 of 2: glutamate-5-semialdehyde dehydrogenase (EC 1.2.1.41). Genes: proA (STRCR_0764, G5JRQ6)
  L-glutamate 5-semialdehyde + phosphate + NADP(+) = L-glutamyl 5-phosphate + NADPH + H(+) [RHEA:19541]

Sub-pathway: L-proline from L-glutamate 5-semialdehyde
Step 1 of 1: pyrroline-5-carboxylate reductase (EC 1.5.1.2). Genes: proC (STRCR_0174, G5JND7)
  L-proline + NAD(+) = (S)-1-pyrroline-5-carboxylate + NADH + 2 H(+) [RHEA:14105]
  L-proline + NADP(+) = (S)-1-pyrroline-5-carboxylate + NADPH + 2 H(+) [RHEA:14109]

Pathway: L-proline biosynthesis (amino-acid biosynthesis) in Streptococcus criceti HS-6.
